DTDP-L-rhamnose biosynthesis in Buttiauxella brennerae ATCC 51605

Class: Carbohydrate biosynthesis. Proteins placed by automatic annotation (unreviewed entries).

Member: dTDP-4-dehydrorhamnose 3,5-epimerase (EC 5.1.3.13). Genes: M975_2303 (A0A1B7INW7)
  dTDP-4-dehydro-6-deoxy-alpha-D-glucose = dTDP-4-dehydro-beta-L-rhamnose [RHEA:16969]
Member: dTDP-4-dehydrorhamnose reductase (EC 1.1.1.133). Genes: M975_2305 (A0A1B7INX4)
  dTDP-beta-L-rhamnose + NADP(+) = dTDP-4-dehydro-beta-L-rhamnose + NADPH + H(+) [RHEA:21796]
